A KEGG organism pathway
Organism: Orcinus orca (killer whale) (Eukaryotes > Animals > Mammals > Artiodactyla)
The steps and any description are KEGG's general ones. This genome's genes are matched to them by orthology.

Interactions and regulation (reference wiring, genes placed by orthology):
Key: -> activation, -| inhibition, => induced expression, =| repressed expression, --- binding, -+- dissociation, ..> indirect effect, -/- lost interaction, ... state change.
KIT -> PIK3CA group (PIK3CA, PIK3CD, PIK3CB, PIK3R3, PIK3R2, PIK3R1); GRB2; STAT3/STAT5A/STAT5B
GRB2 -> SOS2/SOS1/105748221 [SOS]
SOS2/SOS1/105748221 [SOS] -> HRAS group (HRAS, KRAS, NRAS, 101271947 [HRAS])
HRAS group -> PIK3CA group; BRAF/RAF1/ARAF
PIK3CA group is linked to AKT2/AKT1/AKT3 via Phosphatidylinositol-3,4,5-trisphosphate
AKT2/AKT1/AKT3 -> CHUK/IKBKB/IKBKG; MTOR (phosphorylation)
AKT2/AKT1/AKT3 -| BAD (phosphorylation)
CHUK/IKBKB/IKBKG ..> NFKB1/RELA
MTOR -> RPS6KB1/RPS6KB2
MTOR -| EIF4EBP1
BRAF/RAF1/ARAF -> MAP2K1/MAP2K2 (phosphorylation)
MAP2K1/MAP2K2 -> MAPK1/MAPK3 (phosphorylation)
STAT3/STAT5A/STAT5B => PIM1/101273819 [PIM1]; PIM2
FLT3 -> PIK3CA group; GRB2; STAT3/STAT5A/STAT5B
FLT3 -| CEBPA; SPI1
SPI1 -/- CD14; ITGAM
CEBPA -/- PER2
NRAS -> PIK3CA group; BRAF/RAF1/ARAF
KRAS -> PIK3CA group; BRAF/RAF1/ARAF
RUNX1 -/- CSF1R; MPO; CSF2; 101275202 [IL3]
RUNX1/RUNX1T1 -| CEBPA; SPI1
RUNX1/RUNX1T1 => JUP
JUP => CCND1; MYC; PPARD
JUP --- TCF7 group (TCF7, TCF7L1, TCF7L2, LEF1)
SPI1 -/- CSF1R
RARA/PML => CCNA2/CCNA1; JUP; RARA/ZBTB16; MYC
RARA/PML -| SPI1
RARA/PML =| CEBPE; BCL2A1
RARA/ZBTB16 => CCNA2/CCNA1; JUP
RARA/ZBTB16 =| DUSP6

Genes:
PIK3CA (101278075): phosphatidylinositol 4,5-bisphosphate 3-kinase catalytic subunit alpha isoform [K00922; EC 2.7.1.153]
PIK3CD (101278974): phosphatidylinositol 4,5-bisphosphate 3-kinase catalytic subunit delta isoform isoform X2 [K00922; EC 2.7.1.153]
PIK3CB (101283011): phosphatidylinositol 4,5-bisphosphate 3-kinase catalytic subunit beta isoform isoform X1 [K00922; EC 2.7.1.153]
BAD (101274967): bcl2-associated agonist of cell death [K02158]
BCL2A1 (101286050): hematopoietic Bcl-2-related protein A1 [K02162]
NFKB1 (101279857): nuclear factor NF-kappa-B p105 subunit isoform X1 [K02580]
TCF7 (101289599): transcription factor 7 isoform X3 [K02620]
PER2 (101270576): period circadian protein 2 [K02633]
PIK3R3 (101277568): phosphatidylinositol 3-kinase regulatory subunit gamma isoform X1 [K02649]
PIK3R2 (101281352): phosphatidylinositol 3-kinase regulatory subunit beta isoform X2 [K02649]
PIK3R1 (101285437): phosphatidylinositol 3-kinase regulatory subunit alpha isoform X1 [K02649]
101271947: GTPase HRas-like isoform X4 [K02833]
HRAS (101286301): GTPase HRas isoform X2 [K02833]
SOS2 (101284580): son of sevenless homolog 2 isoform X2 [K03099]
SOS1 (101286587): son of sevenless homolog 1 isoform X1 [K03099]
105748221: son of sevenless [K03099]
GRB2 (101271441): growth factor receptor-bound protein 2 [K04364]
BRAF (101277195): serine/threonine-protein kinase B-raf isoform X4 [K04365; EC 2.7.11.1]
RAF1 (101272984): RAF proto-oncogene serine/threonine-protein kinase isoform X1 [K04366; EC 2.7.11.1]
MAP2K1 (101286388): dual specificity mitogen-activated protein kinase kinase 1 [K04368; EC 2.7.12.2]
MAP2K2 (101287162): dual specificity mitogen-activated protein kinase kinase 2 isoform X1 [K04369; EC 2.7.12.2]
MAPK1 (101273287): mitogen-activated protein kinase 1 isoform X1 [K04371; EC 2.7.11.24]
MAPK3 (101289394): mitogen-activated protein kinase 3 [K04371; EC 2.7.11.24]
MYC (101274490): myc proto-oncogene protein [K04377]
CD14 (101283534): monocyte differentiation antigen CD14 [K04391]
AKT2 (101272095): RAC-beta serine/threonine-protein kinase isoform X1 [K04456; EC 2.7.11.1]
AKT1 (101273316): RAC-alpha serine/threonine-protein kinase isoform X2 [K04456; EC 2.7.11.1]
AKT3 (101288103): RAC-gamma serine/threonine-protein kinase isoform X2 [K04456; EC 2.7.11.1]
CHUK (101281072): inhibitor of nuclear factor kappa-B kinase subunit alpha isoform X1 [K04467; EC 2.7.11.10]
TCF7L1 (101287223): transcription factor 7-like 1 [K04490]
TCF7L2 (101288107): transcription factor 7-like 2 isoform X13 [K04491]
LEF1 (101287631): lymphoid enhancer-binding factor 1 isoform X2 [K04492]
CCND1 (101273294): G1/S-specific cyclin-D1 isoform X2 [K04503]
PPARD (101273523): peroxisome proliferator-activated receptor delta isoform X1 [K04504]
RPS6KB1 (101283084): ribosomal protein S6 kinase beta-1 isoform X1 [K04688; EC 2.7.11.1]
RPS6KB2 (101286642): ribosomal protein S6 kinase beta-2 isoform X2 [K04688; EC 2.7.11.1]
STAT3 (101281369): signal transducer and activator of transcription 3 isoform X1 [K04692]
101273819: LOW QUALITY PROTEIN: serine/threonine-protein kinase pim-1-like [K04702; EC 2.7.11.1]
PIM1 (101286439): serine/threonine-protein kinase pim-1 [K04702; EC 2.7.11.1]
RELA (101270342): transcription factor p65 isoform X1 [K04735]
101275202: interleukin-3 [K04736]
CSF1R (101273049): macrophage colony-stimulating factor 1 receptor isoform X1 [K05090; EC 2.7.10.1]
KIT (101269214): mast/stem cell growth factor receptor Kit isoform X4 [K05091; EC 2.7.10.1]
FLT3 (101278112): receptor-type tyrosine-protein kinase FLT3 isoform X1 [K05092; EC 2.7.10.1]
CSF2 (101286998): granulocyte-macrophage colony-stimulating factor [K05427]
ITGAM (101287801): integrin alpha-M isoform X1 [K06461]
CCNA2 (101273081): cyclin-A2 [K06627]
CCNA1 (101280179): cyclin-A1 isoform X1 [K06627]
MTOR (101284249): serine/threonine-protein kinase mTOR isoform X1 [K07203; EC 2.7.11.1]
EIF4EBP1 (101277165): eukaryotic translation initiation factor 4E-binding protein 1 [K07205]
IKBKB (101285763): inhibitor of nuclear factor kappa-B kinase subunit beta isoform X1 [K07209; EC 2.7.11.10]
IKBKG (101272428): NF-kappa-B essential modulator isoform X1 [K07210]
KRAS (101281897): GTPase KRas isoform X2 [K07827]
NRAS (101276138): GTPase NRas [K07828]
RUNX1 (101288785): runt-related transcription factor 1 isoform X1 [K08367]
RARA (101269345): retinoic acid receptor alpha isoform X4 [K08527]
PIM2 (101286576): serine/threonine-protein kinase pim-2 [K08806; EC 2.7.11.1]
ARAF (101271966): serine/threonine-protein kinase A-Raf isoform X1 [K08845; EC 2.7.11.1]
CEBPA (101272824): CCAAT/enhancer-binding protein alpha [K09055]
SPI1 (101273237): transcription factor PU.1 isoform X2 [K09438]
CEBPE (101280450): CCAAT/enhancer-binding protein epsilon [K10051]
RUNX1T1 (101271315): LOW QUALITY PROTEIN: protein CBFA2T1 [K10053]
PML (101283102): protein PML isoform X2 [K10054; EC 2.3.2.-]
ZBTB16 (101288827): zinc finger and BTB domain-containing protein 16 [K10055]
JUP (101275133): junction plakoglobin [K10056]
MPO (101290133): myeloperoxidase [K10789; EC 1.11.2.2]
STAT5A (101280792): signal transducer and activator of transcription 5A isoform X1 [K11223]
STAT5B (101280265): signal transducer and activator of transcription 5B isoform X1 [K11224]
DUSP6 (101278296): dual specificity protein phosphatase 6 isoform X1 [K21946; EC 3.1.3.16, 3.1.3.48]

This pathway is Acute myeloid leukemia - Orcinus orca (killer whale).
KEGG pathway oor05221
Class: Human Diseases > Cancer: specific types

Acute myeloid leukemia (AML) is a disease that is characterized by uncontrolled proliferation of clonal neoplastic cells and accumulation in the bone marrow of blasts with an impaired differentiation program. AML accounts for approximately 80% of all adult leukemias and remains the most common cause of leukemia death. Two major types of genetic events have been described that are crucial for leukemic transformation. A proposed necessary first event is disordered cell growth and upregulation of cell survival genes. The most common of these activating events were observed in the RTK Flt3, in N-Ras and K-Ras, in Kit, and sporadically in other RTKs. Alterations in myeloid transcription factors governing hematopoietic differentiation provide second necessary event for leukemogenesis. Transcription factor fusion proteins such as AML-ETO, PML-RARalpha or PLZF-RARalpha block myeloid cell differentiation by repressing target genes. In other cases, the transcription factors themselves are mutated.
